Cofactor and Prosthetic Group Biosynthesis in Leeuwenhoekiella blandensis MED217
Subsystem of EMBL GEMs Leeuwenhoekiella blandensis MED217, a genome-scale metabolic model of Leeuwenhoekiella blandensis MED217. It holds 119 reactions and 99 genes.
The model file names no subsystems; reactions are grouped by the subsystem or pathway that their identifiers have in BiGG, VMH, KEGG or MetaCyc, so a group may be only a fragment of its pathway.

- Chorismate + L-Glutamine → 4-amino-4-deoxychorismate + L-Glutamate in the cytosol. 4-amino-4-deoxychorismate synthase (EC 2.6.1.85), encoded by (MED217_RS08600 [WP_009780117_1] and MED217_RS13580 [WP_009781112_1]) or (MED217_RS13575 [WP_009781111_1] and MED217_RS13580 [WP_009781112_1]).
- 4-amino-4-deoxychorismate → 4-Aminobenzoate + H+ + Pyruvate in the cytosol. 4-aminobenzoate synthase (EC 4.1.3.38), encoded by mltG [WP_009779979_1].
- 4-Aminobenzoate + 6-hydroxymethyl-dihydropterin pyrophosphate → Dihydropteroate + Diphosphate in the cytosol. Dihydropteroate synthase (EC 2.5.1.15), encoded by folP [WP_009779283_1].
- ATP + Dihydropteroate + L-Glutamate → ADP + 7,8-Dihydrofolate + H+ + Phosphate in the cytosol. Dihydrofolate synthase (EC 6.3.2.17), encoded by folP [WP_009779283_1] or MED217_RS15715 [WP_009781535_1].
- 7,8-Dihydrofolate + H+ + Nicotinamide adenine dinucleotide phosphate - reduced ⇌ Nicotinamide adenine dinucleotide phosphate + 5,6,7,8-Tetrahydrofolate in the cytosol. Dihydrofolate reductase (EC 1.5.1.3), no gene assigned.
- Glyceraldehyde 3-phosphate + H+ + Pyruvate → CO2 + 1-deoxy-D-xylulose 5-phosphate in the cytosol. 1-deoxy-D-xylulose 5-phosphate synthase (EC 2.2.1.7), encoded by MED217_RS16505 [WP_009781693_1].
- 1-deoxy-D-xylulose 5-phosphate + Nicotinamide adenine dinucleotide + O-Phospho-4-hydroxy-L-threonine → CO2 + H+ + 2 H2O + Nicotinamide adenine dinucleotide - reduced + Pyridoxine 5'-phosphate + Phosphate in the cytosol. Pyridoxine 5'-phosphate synthase, encoded by pdxA [WP_009782050_1] or (pdxA [WP_009782050_1] and MED217_RS15940 [WP_040533756_1]).
- O2 + Pyridoxine 5'-phosphate → Hydrogen peroxide + Pyridoxal 5'-phosphate in the cytosol. Pyridoxine 5'-phosphate oxidase (EC 1.4.3.5), encoded by pdxH [WP_009780519_1].
- D-Alanine + Pyridoxal 5'-phosphate → Pyridoxamine 5'-phosphate + Pyruvate in the cytosol. D-alanine transaminase, encoded by glyA [WP_009780752_1].
- H2O + Pyridoxamine 5'-phosphate → Phosphate + Pyridoxamine in the cytosol. Hypothetical enyme (EC 3.1.3.74), encoded by MED217_RS15785 [WP_009781550_1].
- H2O + O2 + Pyridoxamine 5'-phosphate → Hydrogen peroxide + Ammonium + Pyridoxal 5'-phosphate in the cytosol. Pyridoxamine 5'-phosphate oxidase (EC 1.4.3.5), encoded by pdxH [WP_009780519_1].
- L-Alanine + Pyridoxal 5'-phosphate → Pyridoxamine 5'-phosphate + Pyruvate in the cytosol. Alanine transaminase, encoded by glyA [WP_009780752_1].
- H2O + Pyridoxal 5'-phosphate → Phosphate + Pyridoxal in the cytosol. Pyridoxal 5-phosphate phosphatase (EC 3.1.3.74), encoded by WP_009781135.1 or MED217_RS15785 [WP_009781550_1].
- ATP + Pyridoxal → ADP + H+ + Pyridoxal 5'-phosphate in the cytosol. Pyridoxal kinase (EC 2.7.1.35), no gene assigned.
- H2O + Pyridoxine 5'-phosphate → Phosphate + Pyridoxine in the cytosol. Pyridoxine 5-phosphate phosphatase (EC 3.1.3.74), encoded by MED217_RS15785 [WP_009781550_1].
- ATP + L-Glutamate + TRNA (Glu) → AMP + L-Glutamyl-tRNA(Glu) + Diphosphate in the cytosol. Glutamyl-tRNA synthetase (EC 6.1.1.24), encoded by gltX [WP_009782009_1].
- L-Glutamyl-tRNA(Glu) + H+ + Nicotinamide adenine dinucleotide phosphate - reduced → L-Glutamate 1-semialdehyde + Nicotinamide adenine dinucleotide phosphate + TRNA (Glu) in the cytosol. Glutamyl-tRNA reductase (EC 1.2.1.70), encoded by hemA [WP_009781920_1].
- L-Glutamate 1-semialdehyde ⇌ 5-Amino-4-oxopentanoate in the cytosol. Glutamate-1-semialdehyde aminotransferase (EC 5.4.3.8), encoded by hemL [WP_040533186_1].
- 2 5-Amino-4-oxopentanoate → H+ + 2 H2O + Porphobilinogen in the cytosol. Porphobilinogen synthase (EC 4.2.1.24), encoded by hemB [WP_009781928_1].
- H2O + 4 Porphobilinogen → Hydroxymethylbilane + 4 Ammonium in the cytosol. Hydroxymethylbilane synthase (EC 4.3.1.8), encoded by hemC [WP_009781921_1].
- Hydroxymethylbilane → H2O + Uroporphyrinogen III in the cytosol. Uroporphyrinogen-III synthase (EC 4.2.1.75), encoded by cobA [WP_009778808_1].
- 2 S-Adenosyl-L-methionine + Uroporphyrinogen III → 2 S-Adenosyl-L-homocysteine + Dihydrosirohydrochlorin + H+ in the cytosol. Uroporphyrinogen methyltransferase (EC 2.1.1.107), encoded by cobA [WP_009778808_1].
- Dihydrosirohydrochlorin + Nicotinamide adenine dinucleotide → H+ + Nicotinamide adenine dinucleotide - reduced + Sirohydrochlorin in the cytosol. Sirohydrochlorin dehydrogenase (NAD) (EC 1.3.1.76), encoded by cobA [WP_009778808_1].
- Fe2+ + Sirohydrochlorin → 3 H+ + Siroheme in the cytosol. Sirohydrochlorin ferrochelatase (EC 4.99.1.4), encoded by cobA [WP_009778808_1].
- 4 H+ + Uroporphyrinogen III → 4 CO2 + Coproporphyrinogen III in the cytosol. Uroporphyrinogen decarboxylase (uroporphyrinogen III) (EC 4.1.1.37), encoded by hemE [WP_009781923_1].
- Coproporphyrinogen III + 2 H+ + O2 → 2 CO2 + 2 H2O + Protoporphyrinogen IX in the cytosol. Coproporphyrinogen oxidase (O2 required) (EC 1.3.3.3), encoded by hemF [WP_009781927_1] or hemW [WP_040532527_1].
- 1.5 O2 + Protoporphyrinogen IX → 3 H2O + Protoporphyrin in the cytosol. Protoporphyrinogen oxidase (aerobic) (EC 1.3.3.4), encoded by prmC [WP_009779990_1] or MED217_RS17580 [WP_009781911_1].
- Fe2+ + Protoporphyrin → 2 H+ + Protoheme in the cytosol. Ferrochelatase (EC 4.99.1.1), encoded by hemH [WP_009781915_1].
- Farnesyl diphosphate + H2O + Protoheme → Heme O + Diphosphate in the cytosol. Heme O synthase (EC 2.5.1.-), encoded by WP_009781608.1.
- 2 S-Adenosyl-L-methionine + Coproporphyrinogen III → 2 CO2 + 2 5'-Deoxyadenosine + 2 L-Methionine + Protoporphyrinogen IX in the cytosol. Oxygen Independent coproporphyrinogen-III oxidase (EC 1.3.99.22), encoded by hemN [WP_009778692_1].
- 5'-Deoxyadenosine + H2O → 5'-deoxyribose + Adenine in the cytosol. 5'-deoxyadenosine nuclosidase, no gene assigned.
- L-Glutamate + 2-Oxo-3-hydroxy-4-phosphobutanoate ⇌ 2-Oxoglutarate + O-Phospho-4-hydroxy-L-threonine in the cytosol. O-Phospho-4-hydroxy-L-threonine:2-oxoglutarate aminotransferase (EC 2.6.1.52), no gene assigned.
- 2-Oxoglutarate + H+ + Thiamine diphosphate → CO2 + Succinate semialdehyde-thiamin diphosphate anion in the cytosol. 2-oxoglutarate decarboxylase (EC 4.1.1.71), no gene assigned.
- Isochorismate + Succinate semialdehyde-thiamin diphosphate anion → 2-Succinyl-6-hydroxy-2,4-cyclohexadiene-1-carboxylate + Pyruvate + Thiamine diphosphate in the cytosol. 2-succinyl-6-hydroxy-2,4-cyclohexadiene 1-carboxylate synthase, encoded by menD [WP_009780537_1].
- 2-Succinyl-6-hydroxy-2,4-cyclohexadiene-1-carboxylate → H2O + O-Succinylbenzoate in the cytosol. O-succinylbenzoate-CoA synthase (EC 4.2.1.113), encoded by MED217_RS14065 [WP_040532895_1].
- ATP + Coenzyme A + O-Succinylbenzoate → AMP + Diphosphate + O-Succinylbenzoyl-CoA in the cytosol. O-succinylbenzoate-CoA ligase (EC 6.2.1.26), encoded by MED217_RS14055 [WP_009781204_1].
- O-Succinylbenzoyl-CoA → Coenzyme A + 1,4-Dihydroxy-2-naphthoate in the cytosol. Naphthoate synthase (EC 4.1.3.36), encoded by MED217_RS10680 [WP_009780534_1].
- 1,4-Dihydroxy-2-naphthoate + H+ + All-trans-Octaprenyl diphosphate → 2-Demethylmenaquinol 8 + CO2 + Diphosphate in the cytosol. 1,4-dihydroxy-2-naphthoate octaprenyltransferase (EC 2.5.1.74), encoded by menA [WP_009781208_1].
- 2-Demethylmenaquinol 8 + S-Adenosyl-L-methionine → S-Adenosyl-L-homocysteine + H+ + Menaquinol 8 in the cytosol. S-adenosylmethione:2-demthylmenaquinole methyltransferase (menaquinone 8) (EC 2.1.1.163), encoded by ubiE [WP_009779352_1] or arsM [WP_009781563_1].
- 2 H2O + Thiamine diphosphate → H+ + 2 Phosphate + Thiamin in the cytosol. Acidphosphatase (EC 3.1.3.2), no gene assigned.
- H2O + O-Phospho-4-hydroxy-L-threonine → 4-Hydroxy-L-threonine + Phosphate in the cytosol. 4-Hydroxy-L-threonine synthase (EC 4.2.3.1), encoded by thrC [WP_009780599_1].
- 4-Hydroxy-L-threonine + ATP → ADP + H+ + O-Phospho-4-hydroxy-L-threonine in the cytosol. 4-Hydroxy-L-threonine kinase (EC 2.7.1), encoded by MED217_RS11015 [WP_009780598_1].
- L-Aspartate + H+ → Beta-Alanine + CO2 in the cytosol. Aspartate 1-decarboxylase (EC 4.1.1.15), encoded by panD [WP_009778527_1] or MED217_RS02855 [WP_009778971_1].
- Beta-Alanine + ATP + (R)-Pantoate → AMP + H+ + (R)-Pantothenate + Diphosphate in the cytosol. Pantothenate synthase (EC 6.3.2.1), encoded by WP_009778528.1.
- ATP + (R)-Pantothenate → D-4'-Phosphopantothenate + ADP + H+ in the cytosol. Pantothenate kinase (EC 2.7.1.33), encoded by MED217_RS03315 [WP_009779059_1] or udk [WP_009780082_1].
- D-4'-Phosphopantothenate + CTP + L-Cysteine → N-((R)-4-Phosphopantothenoyl)-L-cysteine + CMP + H+ + Diphosphate in the cytosol. Phosphopantothenate-cysteine ligase (EC 6.3.2.5), encoded by coaBC [WP_009780003_1].
- N-((R)-4-Phosphopantothenoyl)-L-cysteine + H+ → CO2 + Pantetheine 4'-phosphate in the cytosol. Phosphopantothenoylcysteine decarboxylase (EC 4.1.1.36), encoded by coaBC [WP_009780003_1].
- ATP + H+ + Pantetheine 4'-phosphate → Dephospho-CoA + Diphosphate in the cytosol. Pantetheine-phosphate adenylyltransferase (EC 2.7.7.3), encoded by coaD [WP_009781125_1].
- ATP + Dephospho-CoA → ADP + Coenzyme A + H+ in the cytosol. Dephospho-CoA kinase (EC 2.7.1.24), encoded by coaE [WP_009780009_1].
- L-Aspartate + Fumarate → H+ + Iminoaspartate + Succinate in the cytosol. L-aspartate oxidase (EC 1.5.99), no gene assigned.
- Dihydroxyacetone phosphate + Iminoaspartate → 2 H2O + Phosphate + Quinolinate in the cytosol. Quinolinate synthase (EC 2.5.1.72), no gene assigned.
- 2 H+ + 5-Phospho-alpha-D-ribose 1-diphosphate + Quinolinate → CO2 + Nicotinate D-ribonucleotide + Diphosphate in the cytosol. Nicotinate-nucleotide diphosphorylase (carboxylating) (EC 2.4.2.19), encoded by nadC [WP_009780634_1].
- L-Cysteine + Dethiobiotin → L-Alanine + Biotin + 2 H+ in the cytosol. Biotin synthase (ala-L producing), encoded by bioB [WP_040532466_1].
- Dethiobiotin + 2 Sulfur ⇌ Biotin + Hydrogen sulfide in the cytosol. Biotin synthase (EC 2.8.1.6), no gene assigned.
- S-Adenosyl-L-methionine + Dethiobiotin + Sulfur → Biotin + 5'-Deoxyadenosine + H+ + L-Methionine in the cytosol. Biotin synthase (EC 2.8.1.6), encoded by bioB [WP_040532466_1].
- GTP + H2O → Cyclic pyranopterin monophosphate + Diphosphate in the cytosol. Cyclic pyranopterin monophosphate synthase (EC 4.1.99.18), encoded by moaA [WP_009780122_1] and moaCB [WP_009780123_1].
- Cyclic pyranopterin monophosphate + Cu2+ + 2 MoaD Protein with thiocarboxylate → 5 H+ + 2 MoaD Protein with carboxylate + Molybdopterin in the cytosol. Molybdopterin synthase, no gene assigned.
- ATP + H+ + MoaD Protein with carboxylate → MoaD Protein with bound AMP + Diphosphate in the cytosol. Molybdopterin synthase sulfurylase, no gene assigned.
- IscS with bound sulfur + MoaD Protein with bound AMP + Nicotinamide adenine dinucleotide - reduced → AMP + IscS sulfur acceptor protein + MoaD Protein with thiocarboxylate + Nicotinamide adenine dinucleotide in the cytosol. MoaD sulfuration (nadh, assumed), no gene assigned.
- L-Cysteine + IscS sulfur acceptor protein → L-Alanine + IscS with bound sulfur in the cytosol. ISC Cysteine desulfuration, encoded by MED217_RS09555 [WP_009780307_1].
- ATP + H+ + Molybdopterin → Adenylated molybdopterin + Diphosphate in the cytosol. Molybdopterin adenylyltransferase (EC 2.7.7.75), encoded by moaCB [WP_009780123_1].
- Molybdenum cofactor + Adenylated molybdopterin → AMP + Bis-molybdenum cofactor + Cu2+ in the cytosol. Bis-molybdenum cofactor synthase, encoded by MED217_RS08660 [WP_009780129_1].
- Bis-molybdenum cofactor + GTP + H+ → Bis-molybdopterin mono-guanine dinucleotide + Diphosphate in the cytosol. Bis-molybdopterin guanine dinucleotide synthase (single GDP), encoded by MED217_RS08650 [WP_009780127_1].
- Bis-molybdopterin mono-guanine dinucleotide + GTP + H+ → Bis-molybdopterin guanine dinucleotide + Diphosphate in the cytosol. Bis-molybdopterin guanine dinucleotide synthase, encoded by MED217_RS08650 [WP_009780127_1].
- 2 H+ + Molybdate + Adenylated molybdopterin → AMP + Cu2+ + H2O + Molybdenum cofactor in the cytosol. Molybdenum cofactor synthase, encoded by MED217_RS08660 [WP_009780129_1].
- D-Ribulose 5-phosphate → 3,4-dihydroxy-2-butanone 4-phosphate + Formate + H+ in the cytosol. 3,4-Dihydroxy-2-butanone-4-phosphate synthase (EC 4.1.99.12), encoded by ribB [WP_009779756_1].
- 4-(1-D-Ribitylamino)-5-aminouracil + 3,4-dihydroxy-2-butanone 4-phosphate → 6,7-Dimethyl-8-(1-D-ribityl)lumazine + 2 H2O + Phosphate in the cytosol. Riboflavin synthase (EC 2.5.1.78), encoded by ribH [WP_009780288_1].
- 2 6,7-Dimethyl-8-(1-D-ribityl)lumazine → 4-(1-D-Ribitylamino)-5-aminouracil + Riboflavin in the cytosol. Riboflavin synthase (EC 2.5.1.9), encoded by ribH [WP_009780288_1].
- H+ + Nicotinamide adenine dinucleotide - reduced + Riboflavin → Nicotinamide adenine dinucleotide + Reduced riboflavin in the cytosol. Flavin reductase (NAD) (EC 1.5.1.41), encoded by MED217_RS13565 [WP_009781109_1].
- ATP + Riboflavin → ADP + FMN + H+ in the cytosol. Riboflavin kinase (EC 2.7.1.26), encoded by MED217_RS16970 [WP_009781794_1].
- ATP + FMN + H+ → Flavin adenine dinucleotide oxidized + Diphosphate in the cytosol. FMN adenylyltransferase (EC 2.7.7.2), encoded by MED217_RS16970 [WP_009781794_1].
- FMN + H+ + Nicotinamide adenine dinucleotide - reduced → Reduced FMN + Nicotinamide adenine dinucleotide in the cytosol. FMN reductase (EC 1.5.1.42), encoded by MED217_RS14550 [WP_009781306_1].
- D-Erythrose 4-phosphate + H2O + Nicotinamide adenine dinucleotide ⇌ 4-Phospho-D-erythronate + 2 H+ + Nicotinamide adenine dinucleotide - reduced in the cytosol. Erythrose 4-phosphate dehydrogenase (EC 1.2.1.72), encoded by gap [WP_009779412_1] or gap [WP_009781299_1].
- 4-Phospho-D-erythronate + Nicotinamide adenine dinucleotide ⇌ H+ + Nicotinamide adenine dinucleotide - reduced + 2-Oxo-3-hydroxy-4-phosphobutanoate in the cytosol. Erythronate 4-phosphate (4per) dehydrogenase (EC 1.1.1.290), encoded by MED217_RS17010 [WP_040533016_1].
- Flavin adenine dinucleotide oxidized + H+ + Nicotinamide adenine dinucleotide - reduced → Flavin adenine dinucleotide reduced + Nicotinamide adenine dinucleotide in the cytosol. FAD reductase (EC 1.5.1.45), encoded by thiM [WP_009779269_1].
- ATP + GDP → AMP + H+ + Guanosine 3',5'-bis(diphosphate) in the cytosol. GDP diphosphokinase (EC 2.7.6.5), encoded by MED217_RS10460 [WP_009780488_1].
- H2O + Guanosine 3',5'-bis(diphosphate) → GDP + Diphosphate in the cytosol. Guanosine-3',5'-bis(diphosphate) 3'-diphosphatase (EC 3.1.7.2), encoded by mazG [WP_009780646_1].
- Oxidized glutathione + H+ + Nicotinamide adenine dinucleotide phosphate - reduced ⇌ 2 Reduced glutathione + Nicotinamide adenine dinucleotide phosphate in the cytosol. Glutathione oxidoreductase (EC 1.8.1.7), encoded by MED217_RS15355 [WP_009781463_1].
- Reduced glutathione + H2O → Cys-Gly + L-Glutamate in the periplasm. Glutathione hydralase (periplasmic) (EC 3.4.19, 3.4.19.13), encoded by ggt [WP_009780425_1].
- GTP + H2O → 2-Amino-4-hydroxy-6-(erythro-1,2,3-trihydroxypropyl)dihydropteridine triphosphate + Formate + H+ in the cytosol. GTP cyclohydrolase I (EC 3.5.4.16), encoded by folE [WP_009780610_1] or WP_040532575.1.
- 2-Amino-4-hydroxy-6-(erythro-1,2,3-trihydroxypropyl)dihydropteridine triphosphate + H2O → Dihydroneopterin monophosphate + H+ + Diphosphate in the cytosol. Dihydroneopterin triphosphate pyrophosphatase (EC 3.6.1.67), encoded by MED217_RS02310 [WP_009778861_1] or MED217_RS14375 [WP_009781271_1] or merTP [WP_009781464_1] or MED217_RS01485 [WP_040532499_1].
- Dihydroneopterin monophosphate + H2O → Dihydroneopterin + Phosphate in the cytosol. Dihydroneopterin monophosphate dephosphorylase (EC 3.6.1.-), encoded by MED217_RS02310 [WP_009778861_1] or MED217_RS14375 [WP_009781271_1] or merTP [WP_009781464_1] or MED217_RS01485 [WP_040532499_1].
- Dihydroneopterin ⇌ 6-hydroxymethyl dihydropterin + Glycolaldehyde in the cytosol. Dihydroneopterin aldolase reversible (EC 4.1.2.25), encoded by fsa [WP_009779592_1] or folB [WP_009782016_1].
- 6-hydroxymethyl dihydropterin + ATP → 6-hydroxymethyl-dihydropterin pyrophosphate + AMP + H+ in the cytosol. 6-hydroxymethyl-dihydropterin pyrophosphokinase (EC 2.7.6.3), no gene assigned.
- GTP + 3 H2O → 2,5-Diamino-6-(ribosylamino)-4-(3H)-pyrimidinone 5'-phosphate + Formate + 2 H+ + Diphosphate in the cytosol. GTP cyclohydrolase II (25drapp) (EC 3.5.4.25), encoded by ribB [WP_009779756_1].
- 2,5-Diamino-6-(ribosylamino)-4-(3H)-pyrimidinone 5'-phosphate + H+ + H2O → 5-Amino-6-(5'-phosphoribosylamino)uracil + Ammonium in the cytosol. Diaminohydroxyphosphoribosylaminopryrimidine deaminase (25drapp) (EC 3.5.4.26), encoded by WP_009779988.1.
- 5-Amino-6-(5'-phosphoribosylamino)uracil + H+ + Nicotinamide adenine dinucleotide phosphate - reduced → 5-Amino-6-(5'-phosphoribitylamino)uracil + Nicotinamide adenine dinucleotide phosphate in the cytosol. 5-amino-6-(5-phosphoribosylamino)uracil reductase (EC 1.1.1.193), encoded by WP_009779988.1.
- 5-Amino-6-(5'-phosphoribitylamino)uracil + H2O → 4-(1-D-Ribitylamino)-5-aminouracil + Phosphate in the cytosol. Pyrimidine phosphatase (EC 3.1.3.-), no gene assigned.
- ATP + GTP → AMP + Guanosine 3'-diphosphate 5'-triphosphate + H+ in the cytosol. GTP diphosphokinase (EC 2.7.6.5), encoded by MED217_RS10460 [WP_009780488_1].
- Guanosine 3'-diphosphate 5'-triphosphate + H2O → GTP + Diphosphate in the cytosol. Guanosine 3'-diphosphate 5'-triphosphate 3'-diphosphatase (EC 3.1.7.2), encoded by mazG [WP_009780646_1].
- 4-Methyl-5-(2-hydroxyethyl)-thiazole + ATP → 4-Methyl-5-(2-phosphoethyl)-thiazole + ADP + H+ in the cytosol. Hydroxyethylthiazole kinase (EC 2.7.1.50), encoded by thiM [WP_009779269_1].
- 2-Methyl-4-amino-5-hydroxymethylpyrimidine diphosphate + 4-Methyl-5-(2-phosphoethyl)-thiazole + H+ → Diphosphate + Thiamin monophosphate in the cytosol. Thiamine-phosphate diphosphorylase (EC 2.5.1.3), encoded by thiD [WP_009779267_1] or thiE [WP_009779268_1].
- ATP + Thiamin monophosphate → ADP + Thiamine diphosphate in the cytosol. Thiamine-phosphate kinase (EC 2.7.4.16), encoded by thiL [WP_009781750_1].
- 4-Amino-5-hydroxymethyl-2-methylpyrimidine + ATP → 4-Amino-2-methyl-5-phosphomethylpyrimidine + ADP + H+ in the cytosol. Hydroxymethylpyrimidine kinase (ATP) (EC 2.7.1.49), encoded by thiD [WP_009779267_1].
- 4-Amino-2-methyl-5-phosphomethylpyrimidine + ATP → 2-Methyl-4-amino-5-hydroxymethylpyrimidine diphosphate + ADP in the cytosol. Phosphomethylpyrimidine kinase (EC 2.7.4.7), encoded by thiD [WP_009779267_1].
- Chorismate ⇌ Isochorismate in the cytosol. Isochorismate synthase (EC 5.4.4.2), encoded by MED217_RS10700 [WP_040532755_1].
- Isopentenyl diphosphate ⇌ Dimethylallyl diphosphate in the cytosol. Isopentenyl-diphosphate D-isomerase (EC 5.3.3.2), encoded by idi [WP_009781155_1].
- Dimethylallyl diphosphate + Isopentenyl diphosphate → Geranyl diphosphate + Diphosphate in the cytosol. Dimethylallyltranstransferase (EC 2.5.1.1), encoded by MED217_RS15600 [WP_009781513_1] or MED217_RS16460 [WP_009781684_1].
- Geranyl diphosphate + Isopentenyl diphosphate → Farnesyl diphosphate + Diphosphate in the cytosol. Geranyltranstransferase (EC 2.5.1.10), encoded by MED217_RS15600 [WP_009781513_1] or MED217_RS16460 [WP_009781684_1].
- Farnesyl diphosphate + 5 Isopentenyl diphosphate → All-trans-Octaprenyl diphosphate + 5 Diphosphate in the cytosol. Octaprenyl pyrophosphate synthase (EC 2.5.1.90), encoded by MED217_RS15600 [WP_009781513_1].
- Farnesyl diphosphate + 8 Isopentenyl diphosphate → 8 Diphosphate + Undecaprenyl diphosphate in the cytosol. Undecaprenyl diphosphate synthase (EC 2.5.1, 2.5.1.31, 2.5.1.), encoded by MED217_RS18865 [WP_009781585_1].
- H+ + Octanoyl-ACP (n-C8:0ACP) → Acyl carrier protein + Octanoate (protein bound) in the cytosol. Lipoyl(octanoyl) transferase, encoded by lipB [WP_009779046_1].
- [4Fe-4S] iron-sulfur cluster + 2 S-Adenosyl-L-methionine + H+ + Nicotinamide adenine dinucleotide + Octanoate (protein bound) → [2Fe-2S] iron-sulfur cluster + 2 5'-Deoxyadenosine + 2 Fe2+ + Lipoate (protein bound) + 2 L-Methionine + Nicotinamide adenine dinucleotide - reduced in the cytosol. Lipoate synthase, encoded by lipA [WP_009781298_1].
- [2Fe-2S] iron-sulfur cluster + S-Adenosyl-L-methionine + Dethiobiotin → [2Fe-1S] desulfurated iron-sulfur cluster + Biotin + 5'-Deoxyadenosine + H+ + L-Methionine in the cytosol. Biotin synthase, encoded by bioB [WP_040532466_1].
- [2Fe-1S] desulfurated iron-sulfur cluster + ATP + H2O + SufBCD scaffold complex + SufSE with bound sulfur → ADP + 5 H+ + Phosphate + SufBCD with bound [2Fe-2S] cluster + SufSE sulfur acceptor complex in the cytosol. SUF [2Fe-2S] regeneration, encoded by MED217_RS16730 [WP_009781742_1] and MED217_RS16740 [WP_009781744_1] and sufD [WP_009781745_1] and sufC [WP_009781747_1] and sufB [WP_009781748_1].
- ATP + Flavin adenine dinucleotide reduced + 2 Fe2+ + H2O + SufBCD with bound [2Fe-2S] cluster + 2 SufSE with bound sulfur → ADP + Flavin adenine dinucleotide oxidized + 7 H+ + Phosphate + SufBCD with two bound [2Fe-2S] clusters + 2 SufSE sulfur acceptor complex in the cytosol. SUF [2Fe-2S] Synthesis II, no gene assigned.
- Flavin adenine dinucleotide reduced + 2 H+ + SufBCD with two bound [2Fe-2S] clusters → Flavin adenine dinucleotide oxidized + SufBCD with bound [4Fe-4S] cluster in the cytosol. SUF [4Fe-4S] Reduction, encoded by sufD [WP_009781745_1] and sufC [WP_009781747_1] and sufB [WP_009781748_1].
- 4 H+ + SufBCD with bound [4Fe-4S] cluster → [4Fe-4S] iron-sulfur cluster + SufBCD scaffold complex in the cytosol. SUF [4Fe-4S] Transfer, no gene assigned.
- L-Cysteine + SufSE sulfur acceptor complex → L-Alanine + SufSE with bound sulfur in the cytosol. SUF Cysteine desulfuration, encoded by (MED217_RS16730 [WP_009781742_1] and MED217_RS16740 [WP_009781744_1]) or (MED217_RS16730 [WP_009781742_1] and MED217_RS17165 [WP_009781834_1]).
- 3-Methyl-2-oxobutanoate + H2O + 5,10-Methylenetetrahydrofolate → 2-Dehydropantoate + 5,6,7,8-Tetrahydrofolate in the cytosol. 3-methyl-2-oxobutanoate hydroxymethyltransferase (EC 2.1.2.11), encoded by panB [WP_009780553_1].
- 2-Dehydropantoate + H+ + Nicotinamide adenine dinucleotide phosphate - reduced → Nicotinamide adenine dinucleotide phosphate + (R)-Pantoate in the cytosol. 2-dehydropantoate 2-reductase (EC 1.1.1.169), encoded by MED217_RS00995 [WP_009778599_1] or ilvC [WP_009780578_1].
- H2O + Nicotinamide adenine dinucleotide → AMP + 2 H+ + NMN in the cytosol. NAD diphosphatase (EC 3.6.1.9), encoded by ligA [WP_009779993_1].
- ATP + H+ + NMN → Nicotinamide adenine dinucleotide + Diphosphate in the cytosol. Nicotinamide-nucleotide adenylyltransferase (EC 2.7.7.18), encoded by nadD [WP_009778463_1] or MED217_RS00875 [WP_009778573_1].
- ATP + Nicotinamide adenine dinucleotide → ADP + H+ + Nicotinamide adenine dinucleotide phosphate in the cytosol. NAD kinase (EC 2.7.1.23), encoded by MED217_RS15950 [WP_009781583_1].
- ATP + Deamino-NAD+ + Ammonium → AMP + H+ + Nicotinamide adenine dinucleotide + Diphosphate in the cytosol. NAD synthase (nh3) (EC 6.3.1.5), encoded by nadE [WP_009781507_1].
- H2O + NMN → Phosphate + N Ribosylnicotinamide C11H15N2O5 in the extracellular space. Nmn hydrolysis (EC 3.1.3.5), encoded by MED217_RS13785 [WP_009781154_1].
- H2O + Nicotinamide → Nicotinate + Ammonium in the cytosol. Nicotinamidase (EC 3.5.1.19), encoded by pncA [WP_009781141_1].
- ATP + H2O + Nicotinate + 5-Phospho-alpha-D-ribose 1-diphosphate → ADP + Nicotinate D-ribonucleotide + Phosphate + Diphosphate in the cytosol. Nicotinic acid mononucleotide pyrophosphorylase (EC 6.3.4.21), encoded by MED217_RS13710 [WP_009781139_1].
- ATP + N Ribosylnicotinamide C11H15N2O5 → ADP + H+ + NMN in the cytosol. Ribosylnicotinamide kinase (EC 2.7.1.22), encoded by MED217_RS00875 [WP_009778573_1].